Organism: Pelagivirga sediminicola. Proteins placed by automatic annotation (unreviewed entries).

Sub-pathway: XMP from xanthine
Step 1 of 1: xanthine phosphoribosyltransferase (EC 2.4.2.22); hypoxanthine phosphoribosyltransferase (EC 2.4.2.8). Genes: gpt (DC366_02145, A0A2T7GBH4)
  XMP + diphosphate = xanthine + 5-phospho-alpha-D-ribose 1-diphosphate [RHEA:10800]
  GMP + diphosphate = guanine + 5-phospho-alpha-D-ribose 1-diphosphate [RHEA:25424]
  IMP + diphosphate = hypoxanthine + 5-phospho-alpha-D-ribose 1-diphosphate [RHEA:17973]

Pathway: XMP biosynthesis via salvage pathway (purine metabolism) in Pelagivirga sediminicola.
